Organism: Sulfurifustis variabilis. Proteins placed by automatic annotation (unreviewed entries).

Sub-pathway: FAD from FMN
Step 1 of 1: FAD synthase (EC 2.7.7.2); riboflavin kinase (EC 2.7.1.26). Genes: SVA_1119 (A0A1B4V2X0)
  FMN + ATP + H(+) = FAD + diphosphate [RHEA:17237]
  riboflavin + ATP = FMN + ADP + H(+) [RHEA:14357]

Pathway: FAD biosynthesis (cofactor biosynthesis) in Sulfurifustis variabilis.
